# RNA biosynthesis > transcriptional regulation > transcriptional co-activator (BET/GTE)

Organism: Magnolia biondii
Source: MapMan bin assignment (PLAZA 5.0)

Genes assigned to this bin (6):
- MBI06_g18013_MAGBIO
- MBI02_g34318_MAGBIO
- MBI05_g12582_MAGBIO
- MBI07_g17045_MAGBIO
- MBI08_g33784_MAGBIO
- MBI11_g00918_MAGBIO

Identifier: 15.5.52
Parent bin: RNA biosynthesis > transcriptional regulation
